Organism: Janibacter limosus. Proteins placed by automatic annotation (unreviewed entries).

Member: phosphatidylglycerol--prolipoprotein diacylglyceryl transferase (EC 2.5.1.145). Genes: lgt (EXU32_05800, A0A4P6MQE4)
  L-cysteinyl-[prolipoprotein] + a 1,2-diacyl-sn-glycero-3-phospho-(1'-sn-glycerol) = an S-1,2-diacyl-sn-glyceryl-L-cysteinyl-[prolipoprotein] + sn-glycerol 1-phosphate + H(+) [RHEA:56712]

Pathway: lipoprotein biosynthesis (diacylglyceryl transfer) (protein modification) in Janibacter limosus.
